Cationic antimicrobial peptide (CAMP) resistance - Mycobacterium vicinigordonae
KEGG pathway mgor01503
Organism: Mycobacterium vicinigordonae (Prokaryotes > Bacteria > Actinomycetota > Mycobacterium)
Genes are placed on KEGG's reference pathway by orthology. The organism may not use every step.
Class: Human Diseases > Drug resistance: antimicrobial

## Genes
  H0P51_17500: N-acetylmuramoyl-L-alanine amidase [K01448; EC 3.5.1.28]
  H0P51_26750: N-acetylmuramoyl-L-alanine amidase [K01448; EC 3.5.1.28]
  H0P51_28150: peptidoglycan-binding protein [K01448; EC 3.5.1.28]
  H0P51_04560: trypsin-like peptidase domain-containing protein [K04771; EC 3.4.21.107]
  H0P51_21315: trypsin-like peptidase domain-containing protein [K04771; EC 3.4.21.107]
  H0P51_00070: peptidylprolyl isomerase [K03767; EC 5.2.1.8]
